A KEGG organism pathway
Organism: Pigmentiphaga aceris (Prokaryotes > Bacteria > Betaproteobacteria > Pigmentiphaga)
Projected from a reference pathway through KEGG orthologs, so not all of it need apply to this organism.

Reaction sequence 1
1. L-Aspartate => 4-Phospho-L-aspartate. ATP + L-Aspartate <=> ADP + 4-Phospho-L-aspartate (R00480, EC 2.7.2.4). Catalysed by aspartate kinase: FXN63_07095.
2. 4-Phospho-L-aspartate => L-Aspartate 4-semialdehyde. L-Aspartate 4-semialdehyde + Orthophosphate + NADP+ <=> 4-Phospho-L-aspartate + NADPH + H+ (R02291, EC 1.2.1.11). Catalysed by aspartate-semialdehyde dehydrogenase: asd (FXN63_14875).
3. L-Aspartate 4-semialdehyde <=> L-Homoserine. L-Homoserine + NAD+ <=> L-Aspartate 4-semialdehyde + NADH + H+ (R01773, EC 1.1.1.3). Catalysed by homoserine dehydrogenase: FXN63_09415. Alternatively: L-Homoserine + NADP+ <=> L-Aspartate 4-semialdehyde + NADPH + H+ (R01775, EC 1.1.1.3). Catalysed by homoserine dehydrogenase: FXN63_09415.
4. L-Homoserine => O-Phospho-L-homoserine. ATP + L-Homoserine <=> ADP + O-Phospho-L-homoserine (R01771, EC 2.7.1.39). Catalysed by homoserine kinase type II: FXN63_16980.
5. O-Phospho-L-homoserine => L-Threonine. O-Phospho-L-homoserine + H2O <=> L-Threonine + Orthophosphate (R01466, EC 4.2.3.1). Catalysed by threonine synthase: FXN63_09420.

Reaction sequence 2
1. 3-Phospho-D-glycerate <=> 3-Phosphonooxypyruvate. 3-Phospho-D-glycerate + NAD+ <=> 3-Phosphonooxypyruvate + NADH + H+ (R01513, EC 1.1.1.95). Catalysed by D-3-phosphoglycerate dehydrogenase / 2-oxoglutarate reductase: FXN63_00630, serA (FXN63_24600), FXN63_26490.
2. 3-Phosphonooxypyruvate <=> O-Phospho-L-serine. O-Phospho-L-serine + 2-Oxoglutarate <=> 3-Phosphonooxypyruvate + L-Glutamate (R04173, EC 2.6.1.52). Catalysed by phosphoserine aminotransferase: serC (FXN63_06010).
3. O-Phospho-L-serine => L-Serine. O-Phospho-L-serine + H2O <=> L-Serine + Orthophosphate (R00582, EC 3.1.3.3). Catalysed by phosphoserine phosphatase: serB (FXN63_10480).

Reaction sequence 3
1. Glycine + Lipoylprotein <=> [Protein]-S8-aminomethyldihydrolipoyllysine + CO2 (R03425, EC 1.4.4.2). Catalysed by glycine cleavage system P protein (glycine dehydrogenase): gcvP (FXN63_22640).
2. [Protein]-S8-aminomethyldihydrolipoyllysine + Tetrahydrofolate <=> Dihydrolipoylprotein + 5,10-Methylenetetrahydrofolate + Ammonia (R04125, EC 2.1.2.10). Catalysed by glycine cleavage system T protein (aminomethyltransferase): gcvT (FXN63_22650).
3. Dihydrolipoylprotein => Lipoylprotein. Dihydrolipoylprotein + NAD+ <=> Lipoylprotein + NADH + H+ (R03815, EC 1.8.1.4). Catalysed by dihydrolipoyl dehydrogenase: FXN63_09875, lpdA (FXN63_10105), lpdA (FXN63_08355), lpdA (FXN63_24160).
4. From the substrate of step 2: Glycine + Tetrahydrofolate => Ammonia + 5,10-Methylenetetrahydrofolate. Glycine + Tetrahydrofolate + NAD+ <=> 5,10-Methylenetetrahydrofolate + Ammonia + CO2 + NADH + H+ (R01221, EC 1.4.1.27). Catalysed by glycine cleavage system P protein (glycine dehydrogenase): gcvP; dihydrolipoyl dehydrogenase: FXN63_09875, lpdA; glycine cleavage system T protein (aminomethyltransferase): gcvT; glycine cleavage system H protein: gcvH (FXN63_22645).

Further reactions
  Glycine <=> L-Serine. 5,10-Methylenetetrahydrofolate + Glycine + H2O <=> Tetrahydrofolate + L-Serine (R00945, EC 2.1.2.1). Catalysed by glycine hydroxymethyltransferase: FXN63_04080.
  L-Serine => Pyruvate. L-Serine <=> Pyruvate + Ammonia (R00220, EC 4.3.1.17, 4.3.1.19). Catalysed by L-serine dehydratase: FXN63_20185; threonine dehydratase: FXN63_15350, FXN63_20920, FXN63_08575, ilvA (FXN63_24730).
  Betaine aldehyde => Betaine. Betaine aldehyde + NAD+ + H2O <=> Betaine + NADH + 2 H+ (R02565, EC 1.2.1.8). Catalysed by betaine-aldehyde dehydrogenase: FXN63_10975.
  Betaine aldehyde => Betaine. Betaine aldehyde + NADP+ + H2O <=> Betaine + NADPH + 2 H+ (R02566, EC 1.2.1.8). Catalysed by betaine-aldehyde dehydrogenase: FXN63_10975.
  L-Threonine <=> Glycine. L-Threonine <=> Glycine + Acetaldehyde (R00751, EC 4.1.2.48). Catalysed by threonine aldolase: FXN63_09265.
  Glycine <=> Glyoxylate. Glycine + 2-Oxoglutarate <=> Glyoxylate + L-Glutamate (R00372, EC 2.6.1.44). Catalysed by alanine-glyoxylate transaminase / serine-glyoxylate transaminase / serine-pyruvate transaminase: FXN63_12180.
  Glycine <=> L-Allothreonine. L-Allothreonine <=> Glycine + Acetaldehyde (R06171, EC 4.1.2.48). Catalysed by threonine aldolase: FXN63_09265.
  L-Threonine => 2-Oxobutanoate. L-Threonine <=> 2-Oxobutanoate + Ammonia (R00996, EC 4.3.1.19). Catalysed by threonine dehydratase: FXN63_15350, FXN63_20920, FXN63_08575, ilvA.
  L-Serine <=> Hydroxypyruvate. L-Serine + Pyruvate <=> Hydroxypyruvate + L-Alanine (R00585, EC 2.6.1.51). Catalysed by alanine-glyoxylate transaminase / serine-glyoxylate transaminase / serine-pyruvate transaminase: FXN63_12180.
  L-Serine <=> Glycine. L-Serine + Glyoxylate <=> Hydroxypyruvate + Glycine (R00588, EC 2.6.1.45). Catalysed by alanine-glyoxylate transaminase / serine-glyoxylate transaminase / serine-pyruvate transaminase: FXN63_12180.
  L-Serine <=> D-Serine (R00589, EC 5.1.1.10). Catalysed by amino-acid racemase: FXN63_19930.
  L-Serine => Phosphatidylserine. CDP-diacylglycerol + L-Serine <=> CMP + Phosphatidylserine (R01800, EC 2.7.8.8). Catalysed by CDP-diacylglycerol---serine O-phosphatidyltransferase: pssA (FXN63_15435).
  L-Serine => L-Tryptophan. L-Serine + Indoleglycerol phosphate <=> L-Tryptophan + D-Glyceraldehyde 3-phosphate + H2O (R02722, EC 4.2.1.20). Catalysed by tryptophan synthase alpha chain: FXN63_14810; tryptophan synthase beta chain: trpB (FXN63_14815).
  D-Glycerate <=> Hydroxypyruvate. D-Glycerate + NAD+ <=> Hydroxypyruvate + NADH + H+ (R01388, EC 1.1.1.81). Catalysed by glyoxylate/hydroxypyruvate/2-ketogluconate reductase: FXN63_15585; glyoxylate/hydroxypyruvate reductase: FXN63_01250, FXN63_12210, FXN63_22050, FXN63_04245, FXN63_13185.
  D-Glycerate <=> Hydroxypyruvate. D-Glycerate + NADP+ <=> Hydroxypyruvate + NADPH + H+ (R01392, EC 1.1.1.79, 1.1.1.81). Catalysed by glyoxylate/hydroxypyruvate/2-ketogluconate reductase: FXN63_15585; glyoxylate/hydroxypyruvate reductase: FXN63_01250, FXN63_12210, FXN63_22050, FXN63_04245, FXN63_13185.
  D-Glycerate => 2-Phospho-D-glycerate. D-Glycerate + ATP <=> 2-Phospho-D-glycerate + ADP (R08572, EC 2.7.1.165). Catalysed by glycerate 2-kinase: FXN63_23420.
  2-Phospho-D-glycerate <=> 3-Phospho-D-glycerate (R01518, EC 5.4.2.11). Catalysed by 2,3-bisphosphoglycerate-dependent phosphoglycerate mutase: gpmA (FXN63_02660); 2,3-bisphosphoglycerate-dependent phosphoglycerate mutase: FXN63_04075.

The pathway described above: Glycine, serine and threonine metabolism - Pigmentiphaga aceris
KEGG pathway pacr00260
Class: Metabolism > Amino acid metabolism

Modules complete in this genome
  Serine biosynthesis, glycerate-3P => serine (M00020)
  Threonine biosynthesis, aspartate => homoserine => threonine (M00018)
  Glycine cleavage system (M00621)
